Propanoate metabolism in Clostridium baratii str Sullivan
Subsystem of AGORA2 Clostridium baratii str Sullivan, a genome-scale metabolic model of Clostridium baratii str Sullivan, version 2.01. It holds 4 reactions and 9 genes.

1. S Propane 1 2 diol dehydratase (12PPDSDH), EC 4.2.1.28
   (S)-propane-1,2-diol -> H2O + Propanal  (cytosol)
   Genes: U729_RS00465 or U729_RS00455 or U729_RS00460

2. 2-Oxobutanoate formate lyase (OBTFL), EC 2.3.1.54
   2-Oxobutanoate + CoA -> Formate + Propanoyl-CoA  (cytosol)
   Genes: U729_RS04005 or U729_RS09990 or U729_RS11795

3. Phosphate acetyltransferase (PTA2), EC 2.3.1.8
   phosphate + Propanoyl-CoA -> CoA + Propanoyl phosphate  (cytosol)
   Genes: U729_RS13840

4. Propionate kinase (PPAKr), EC 2.7.2.1
   ADP + Propanoyl phosphate <-> ATP + Propionate  (cytosol)
   Genes: U729_RS01285 or U729_RS13835